CDP-diacylglycerol degradation in Paraburkholderia graminis C4D1M

Class: Phospholipid metabolism. Proteins placed by automatic annotation (unreviewed entries).

Sub-pathway: phosphatidate from CDP-diacylglycerol
Step 1 of 1: CDP-diacylglycerol diphosphatase (EC 3.6.1.26). Genes: BgramDRAFT_0109 (B1FT03)
  a CDP-1,2-diacyl-sn-glycerol + H2O = a 1,2-diacyl-sn-glycero-3-phosphate + CMP + 2 H(+) [RHEA:15221]
